One subsystem of EMBL GEMs Bordetella bronchiseptica 253, a genome-scale metabolic model of Bordetella bronchiseptica 253: 39 reactions and 44 genes.
The model file names no subsystems; reactions are grouped by the subsystem or pathway that their identifiers have in BiGG, VMH, KEGG or MetaCyc, so a group may be only a fragment of its pathway.

1. Acetylornithine deacetylase, EC 3.5.1.16
   N2-Acetyl-L-ornithine + H2O -> Acetate + Ornithine  (cytosol)
   Genes: YP_006969669.1

2. Ornithine carbamoyltransferase, EC 2.1.3.3
   Carbamoyl phosphate + Ornithine <-> L-Citrulline + H+ + Phosphate  (cytosol)
   Genes: YP_006967597.1

3. Argininosuccinate synthase, EC 6.3.4.5
   L-Aspartate + ATP + L-Citrulline -> AMP + N(omega)-(L-Arginino)succinate + H+ + Diphosphate  (cytosol)
   Genes: YP_006967598.1 or YP_006970577.1

4. Argininosuccinate lyase, EC 4.3.2.1
   N(omega)-(L-Arginino)succinate <-> L-Arginine + Fumarate  (cytosol)
   Genes: YP_006966412.1 or YP_006967598.1 or YP_006970577.1

5. Arginine decarboxylase, EC 4.1.1.19
   L-Arginine + H+ -> Agmatine + CO2  (cytosol)
   Genes: YP_006968645.1

6. Agmatinase, EC 3.5.3.11
   Agmatine + H2O -> Putrescine + Urea  (cytosol)
   Genes: YP_006968102.1 or YP_006968660.1

7. Putrescine Transaminase, EC 2.6.1.82
   2-Oxoglutarate + Putrescine -> 4-Aminobutanal + L-Glutamate  (cytosol)

8. Aminobutyraldehyde dehydrogenase, EC 1.2.1.3
   4-Aminobutanal + H2O + Nicotinamide adenine dinucleotide -> 4-Aminobutanoate + 2 H+ + Nicotinamide adenine dinucleotide - reduced  (cytosol)
   Genes: YP_006969500.1

9. 4-aminobutyrate transaminase, EC 2.6.1.19
   4-Aminobutanoate + 2-Oxoglutarate -> L-Glutamate + Succinic semialdehyde  (cytosol)
   Genes: YP_006967596.1 or YP_006967703.1

10. N-acetylglutamate synthase, EC 2.3.1.1
   Acetyl-CoA + L-Glutamate -> N-Acetyl-L-glutamate + Coenzyme A + H+  (cytosol)
   Genes: YP_006967284.1 or YP_006970032.1

11. Acetylglutamate kinase, EC 2.7.2.8
   N-Acetyl-L-glutamate + ATP -> N-Acetyl-L-glutamyl 5-phosphate + ADP  (cytosol)
   Genes: YP_006969938.1

12. N-acetyl-g-glutamyl-phosphate reductase, EC 1.2.1.38
   N-Acetyl-L-glutamate 5-semialdehyde + Nicotinamide adenine dinucleotide phosphate + Phosphate <-> N-Acetyl-L-glutamyl 5-phosphate + H+ + Nicotinamide adenine dinucleotide phosphate - reduced  (cytosol)
   Genes: YP_006970103.1

13. Acetylornithine transaminase, EC 2.6.1.11
   N2-Acetyl-L-ornithine + 2-Oxoglutarate <-> N-Acetyl-L-glutamate 5-semialdehyde + L-Glutamate  (cytosol)
   Genes: YP_006967596.1 or YP_006969514.1

14. N-acetylornithine deacetylase
   N-Acetyl-L-glutamate 5-semialdehyde + H2O -> Acetate + L-Glutamate 5-semialdehyde  (cytosol)
   Genes: YP_006969669.1

15. L-glutamate 5-semialdehyde dehydratase (spontaneous)
   L-Glutamate 5-semialdehyde -> 1-Pyrroline-5-carboxylate + H+ + H2O  (cytosol)
   Genes: none (spontaneous)

16. 1-pyrroline-5-carboxylate dehydrogenase, EC 1.5.1.12
   1-Pyrroline-5-carboxylate + 2 H2O + Nicotinamide adenine dinucleotide -> L-Glutamate + H+ + Nicotinamide adenine dinucleotide - reduced  (cytosol)
   Genes: YP_006967310.1 or YP_006967562.1

17. Glutamate 5-kinase, EC 2.7.2.11
   ATP + L-Glutamate -> ADP + L-Glutamate 5-phosphate  (cytosol)
   Genes: YP_006969154.1

18. Glutamate-5-semialdehyde dehydrogenase, EC 1.2.1.41
   L-Glutamate 5-phosphate + H+ + Nicotinamide adenine dinucleotide phosphate - reduced -> L-Glutamate 5-semialdehyde + Nicotinamide adenine dinucleotide phosphate + Phosphate  (cytosol)
   Genes: YP_006967260.1

19. 2-keto-4-methylthiobutyrate transamination, EC 2.6.1.5, 2.6.1.57
   L-Glutamate + 2-keto-4-methylthiobutyrate -> 2-Oxoglutarate + L-Methionine  (cytosol)
   Genes: YP_006966193.1 or YP_006968336.1 or YP_006970734.1

20. Ornithine transaminase, EC 2.6.1.13
   2-Oxoglutarate + Ornithine -> L-Glutamate + L-Glutamate 5-semialdehyde  (cytosol)
   Genes: YP_006968661.1 or YP_006969514.1

21. Pyrroline-5-carboxylate reductase, EC 1.5.1.2
   1-Pyrroline-5-carboxylate + 2 H+ + Nicotinamide adenine dinucleotide phosphate - reduced -> Nicotinamide adenine dinucleotide phosphate + L-Proline  (cytosol)
   Genes: YP_006966795.1

22. Proline dehydrogenase, EC 1.5.99.8
   Flavin adenine dinucleotide oxidized + L-Proline -> 1-Pyrroline-5-carboxylate + Flavin adenine dinucleotide reduced + H+  (cytosol)
   Genes: YP_006967562.1

23. Gamma-hydroxybutyrate dehydrogenase (NADH), EC 1.1.1.61
   H+ + Nicotinamide adenine dinucleotide - reduced + Succinic semialdehyde <-> Gamma-hydroxybutyrate + Nicotinamide adenine dinucleotide  (cytosol)
   Genes: YP_006970367.1

24. Succinate-semialdehyde dehydrogenase (NAD), EC 1.2.1.24
   H2O + Nicotinamide adenine dinucleotide + Succinic semialdehyde -> 2 H+ + Nicotinamide adenine dinucleotide - reduced + Succinate  (cytosol)
   Genes: YP_006967775.1 or YP_006968439.1 or YP_006968526.1

25. Succinate-semialdehyde dehydrogenase (NADP), EC 1.2.1.79
   H2O + Nicotinamide adenine dinucleotide phosphate + Succinic semialdehyde -> 2 H+ + Nicotinamide adenine dinucleotide phosphate - reduced + Succinate  (cytosol)
   Genes: YP_006967775.1 or YP_006968439.1 or YP_006968743.1 or YP_006969413.1

26. Spermidine synthase, EC 2.5.1.16
   S-Adenosylmethioninamine + Putrescine -> 5-Methylthioadenosine + H+ + Spermidine  (cytosol)
   Genes: YP_006966635.1

27. Methylthioadenosine nucleosidase, EC 3.2.2.9
   5-Methylthioadenosine + H2O -> 5-Methylthio-D-ribose + Adenine  (cytosol)
   Genes: YP_006969248.1

28. 5-methylthioribose kinase, EC 2.7.1.100
   5-Methylthio-D-ribose + ATP -> ADP + H+ + 5-Methylthio-5-deoxy-D-ribose 1-phosphate  (cytosol)

29. 5-methylthioribose-1-phosphate isomerase, EC 5.3.1.23
   5-Methylthio-5-deoxy-D-ribose 1-phosphate <-> 5-Methylthio-5-deoxy-D-ribulose 1-phosphate  (cytosol)

30. 5-Methylthio-5-deoxy-D-ribulose 1-phosphate dehydratase, EC 4.2.1.109
   5-Methylthio-5-deoxy-D-ribulose 1-phosphate -> H2O + 2,3-diketo-5-methylthio-1-phosphopentane  (cytosol)

31. 2,3-diketo-5-methylthio-1-phosphopentane degradation reaction
   3 H2O + 2 Nicotinamide adenine dinucleotide + 2,3-diketo-5-methylthio-1-phosphopentane -> Formate + 4 H+ + 2 Nicotinamide adenine dinucleotide - reduced + Phosphate + 2-keto-4-methylthiobutyrate  (cytosol)

32. L Arginine pyruvate transaminase, EC 2.6.1.84
   L-Arginine + Pyruvate <-> L-Alanine + 2-Oxoarginine  (cytosol)
   Genes: YP_006968280.1

33. Oxoarginine decarboxylase, EC 4.1.1.75
   H+ + 2-Oxoarginine -> CO2 + 4-Guanidinobutanal  (cytosol)
   Genes: YP_006968305.1

34. 4 Guanidinobutanoate, EC 1.2.1.54
   H2O + Nicotinamide adenine dinucleotide + 4-Guanidinobutanal -> 2 H+ + Nicotinamide adenine dinucleotide - reduced + 4 Guanidinobutanoate  (cytosol)
   Genes: YP_006966548.1

35. 4-Guanidinobutanoate amidinohydrolase, EC 3.5.3.7
   H2O + 4 Guanidinobutanoate -> 4-Aminobutanoate + Urea  (cytosol)
   Genes: YP_006966606.1

36. Ornithine cyclodeaminase, EC 4.3.1.12
   Ornithine -> Ammonium + L-Proline  (cytosol)
   Genes: YP_006967431.1 or YP_006968488.1 or YP_006969811.1

37. Adenosylmethionine decarboxylase, EC 4.1.1.50
   S-Adenosyl-L-methionine + H+ -> S-Adenosylmethioninamine + CO2  (cytosol)

38. Aminopeptidase (pro-gly)
   H2O + L-Prolinylglycine -> Glycine + L-Proline  (cytosol)
   Genes: YP_006967653.1 or YP_006970709.1

39. Carbamoyl-phosphate synthase (glutamine-hydrolysing), EC 6.3.5.5
   2 ATP + L-Glutamine + H2O + Bicarbonate -> 2 ADP + Carbamoyl phosphate + L-Glutamate + 2 H+ + Phosphate  (cytosol)
   Genes: YP_006968075.1 or YP_006968076.1 or (YP_006968075.1 and YP_006968076.1)

Subsystem: Arginine and proline metabolism